Organism: Musa acuminata
Source: MapMan bin assignment (PLAZA 5.0)

Genes assigned to this bin (1):
- Ma00_g01150

MapMan bin: Protein biosynthesis > organelle machinery > plastidial ribosome > large ribosomal subunit proteome > component psRPL22
Identifier: 17.7.2.1.20
Parent bin: Protein biosynthesis > organelle machinery > plastidial ribosome > large ribosomal subunit proteome
